Organism: Zea mays CML69
Source: MaizeGDB_E2P2_CML69 E2P2 pathway table (computationally predicted pathway/genome database)

Reaction steps:
1. 4 coniferyl alcohol + dioxygen => 4 coniferyl alcohol radical + 2 H2O (EC 1.10.3.2)
   enzyme: laccase, encoded by Zm00020ab012820, Zm00020ab014430, Zm00020ab115030, Zm00020ab115950, Zm00020ab128200, Zm00020ab128210, Zm00020ab149190, Zm00020ab149200, Zm00020ab149530, Zm00020ab149570, Zm00020ab149580, Zm00020ab150570, Zm00020ab166730, Zm00020ab167630, Zm00020ab170350, Zm00020ab196920, Zm00020ab197590, Zm00020ab258360, Zm00020ab293740, Zm00020ab302210, Zm00020ab315540, Zm00020ab372940, Zm00020ab373660, Zm00020ab414790, Zm00020ab422740, Zm00020ab448800
2. 2 coniferyl alcohol + hydrogen peroxide => 2 coniferyl alcohol radical + 2 H2O (EC 1.11.1.7)
   enzyme: peroxidase, encoded by Zm00020ab001610, Zm00020ab004490, Zm00020ab010520, Zm00020ab010530, Zm00020ab010540, Zm00020ab010750, Zm00020ab018300, Zm00020ab018310, Zm00020ab018320, Zm00020ab018330, Zm00020ab018340, Zm00020ab020970, Zm00020ab022130, Zm00020ab024190, Zm00020ab025660, Zm00020ab025820, Zm00020ab037330, Zm00020ab043880, Zm00020ab043890, Zm00020ab047710, Zm00020ab058860, Zm00020ab058870, Zm00020ab068520, Zm00020ab068860, Zm00020ab077050, Zm00020ab077070, Zm00020ab077080, Zm00020ab077090, Zm00020ab077100, Zm00020ab077110, Zm00020ab081440, Zm00020ab084000, Zm00020ab090080, Zm00020ab096400, Zm00020ab103090, Zm00020ab110470, Zm00020ab110490, Zm00020ab110500, Zm00020ab112010, Zm00020ab112020, Zm00020ab118750, Zm00020ab129190, Zm00020ab129490, Zm00020ab130570, Zm00020ab130620, Zm00020ab131770, Zm00020ab131780, Zm00020ab140150, Zm00020ab141680, Zm00020ab141690, Zm00020ab152520, Zm00020ab158970, Zm00020ab170180, Zm00020ab182740, Zm00020ab197280, Zm00020ab197670, Zm00020ab197680, Zm00020ab207780, Zm00020ab210630, Zm00020ab217280, Zm00020ab225440, Zm00020ab227170, Zm00020ab227950, Zm00020ab229010, Zm00020ab229050, Zm00020ab229060, Zm00020ab229080, Zm00020ab242000, Zm00020ab242010, Zm00020ab242050, Zm00020ab242060, Zm00020ab244180, Zm00020ab246900, Zm00020ab248030, Zm00020ab254680, Zm00020ab257650, Zm00020ab264170, Zm00020ab269050, Zm00020ab269590, Zm00020ab280450, Zm00020ab284960, Zm00020ab285370, Zm00020ab286050, Zm00020ab286400, Zm00020ab286410, Zm00020ab295790, Zm00020ab295800, Zm00020ab298220, Zm00020ab302360, Zm00020ab302370, Zm00020ab302380, Zm00020ab302390, Zm00020ab309050, Zm00020ab320310, Zm00020ab320380, Zm00020ab326330, Zm00020ab330340, Zm00020ab333130, Zm00020ab333150, Zm00020ab333160, Zm00020ab333170, Zm00020ab333200, Zm00020ab333210, Zm00020ab334920, Zm00020ab334930, Zm00020ab334940, Zm00020ab334960, Zm00020ab336560, Zm00020ab337510, Zm00020ab337820, Zm00020ab337860, Zm00020ab343050, Zm00020ab345140, Zm00020ab345160, Zm00020ab346820, Zm00020ab350280, Zm00020ab352430, Zm00020ab353710, Zm00020ab355190, Zm00020ab359810, Zm00020ab359820, Zm00020ab359840, Zm00020ab387100, Zm00020ab387110, Zm00020ab388350, Zm00020ab389320, Zm00020ab389340, Zm00020ab389350, Zm00020ab393270, Zm00020ab396090, Zm00020ab396110, Zm00020ab399040, Zm00020ab400510, Zm00020ab404880, Zm00020ab404900, Zm00020ab409210, Zm00020ab416910, Zm00020ab418510, Zm00020ab424010, Zm00020ab424020, Zm00020ab424030, Zm00020ab424040, Zm00020ab424090, Zm00020ab424120, Zm00020ab424130, Zm00020ab429500, Zm00020ab433180, Zm00020ab438660, Zm00020ab441840
3. 2 coniferyl alcohol radical => (+)-pinoresinol (EC 1.10.3.-)
   no enzyme is linked to this step in the database
   follows step 1
4. H+ + (+)-pinoresinol + NADPH + dioxygen => (+)-piperitol + NADP+ + 2 H2O (EC 1.14.13)
   no enzyme is linked to this step in the database
5. H+ + (+)-piperitol + NADPH + dioxygen => (+)-sesamin + NADP+ + 2 H2O (EC 1.14.13)
   no enzyme is linked to this step in the database
6. 2 (+)-sesamin + dioxygen => 2 (+)-sesamolin (EC 1)
   no enzyme is linked to this step in the database
7. 2 (+)-piperitol + dioxygen => 2 (+)-sesamolinol (EC 1)
   no enzyme is linked to this step in the database
   follows step 4
8. 2 (+)-sesamolinol + dioxygen => 2 (+)-sesamolin + 2 H2O (EC 1)
   no enzyme is linked to this step in the database

Genes (175): Zm00020ab012820, Zm00020ab014430, Zm00020ab115030, Zm00020ab115950, Zm00020ab128200, Zm00020ab128210, Zm00020ab149190, Zm00020ab149200, Zm00020ab149530, Zm00020ab149570, Zm00020ab149580, Zm00020ab150570, Zm00020ab166730, Zm00020ab167630, Zm00020ab170350, Zm00020ab196920, Zm00020ab197590, Zm00020ab258360, Zm00020ab293740, Zm00020ab302210, Zm00020ab315540, Zm00020ab372940, Zm00020ab373660, Zm00020ab414790, Zm00020ab422740, Zm00020ab448800, Zm00020ab001610, Zm00020ab004490, Zm00020ab010520, Zm00020ab010530, Zm00020ab010540, Zm00020ab010750, Zm00020ab018300, Zm00020ab018310, Zm00020ab018320, Zm00020ab018330, Zm00020ab018340, Zm00020ab020970, Zm00020ab022130, Zm00020ab024190, Zm00020ab025660, Zm00020ab025820, Zm00020ab037330, Zm00020ab043880, Zm00020ab043890, Zm00020ab047710, Zm00020ab058860, Zm00020ab058870, Zm00020ab068520, Zm00020ab068860, Zm00020ab077050, Zm00020ab077070, Zm00020ab077080, Zm00020ab077090, Zm00020ab077100, Zm00020ab077110, Zm00020ab081440, Zm00020ab084000, Zm00020ab090080, Zm00020ab096400, Zm00020ab103090, Zm00020ab110470, Zm00020ab110490, Zm00020ab110500, Zm00020ab112010, Zm00020ab112020, Zm00020ab118750, Zm00020ab129190, Zm00020ab129490, Zm00020ab130570, Zm00020ab130620, Zm00020ab131770, Zm00020ab131780, Zm00020ab140150, Zm00020ab141680, Zm00020ab141690, Zm00020ab152520, Zm00020ab158970, Zm00020ab170180, Zm00020ab182740, Zm00020ab197280, Zm00020ab197670, Zm00020ab197680, Zm00020ab207780, Zm00020ab210630, Zm00020ab217280, Zm00020ab225440, Zm00020ab227170, Zm00020ab227950, Zm00020ab229010, Zm00020ab229050, Zm00020ab229060, Zm00020ab229080, Zm00020ab242000, Zm00020ab242010, Zm00020ab242050, Zm00020ab242060, Zm00020ab244180, Zm00020ab246900, Zm00020ab248030, Zm00020ab254680, Zm00020ab257650, Zm00020ab264170, Zm00020ab269050, Zm00020ab269590, Zm00020ab280450, Zm00020ab284960, Zm00020ab285370, Zm00020ab286050, Zm00020ab286400, Zm00020ab286410, Zm00020ab295790, Zm00020ab295800, Zm00020ab298220, Zm00020ab302360, Zm00020ab302370, Zm00020ab302380, Zm00020ab302390, Zm00020ab309050, Zm00020ab320310, Zm00020ab320380, Zm00020ab326330, Zm00020ab330340, Zm00020ab333130, Zm00020ab333150, Zm00020ab333160, Zm00020ab333170, Zm00020ab333200, Zm00020ab333210, Zm00020ab334920, Zm00020ab334930, Zm00020ab334940, Zm00020ab334960, Zm00020ab336560, Zm00020ab337510, Zm00020ab337820, Zm00020ab337860, Zm00020ab343050, Zm00020ab345140, Zm00020ab345160, Zm00020ab346820, Zm00020ab350280, Zm00020ab352430, Zm00020ab353710, Zm00020ab355190, Zm00020ab359810, Zm00020ab359820, Zm00020ab359840, Zm00020ab387100, Zm00020ab387110, Zm00020ab388350, Zm00020ab389320, Zm00020ab389340, Zm00020ab389350, Zm00020ab393270, Zm00020ab396090, Zm00020ab396110, Zm00020ab399040, Zm00020ab400510, Zm00020ab404880, Zm00020ab404900, Zm00020ab409210, Zm00020ab416910, Zm00020ab418510, Zm00020ab424010, Zm00020ab424020, Zm00020ab424030, Zm00020ab424040, Zm00020ab424090, Zm00020ab424120, Zm00020ab424130, Zm00020ab429500, Zm00020ab433180, Zm00020ab438660, Zm00020ab441840

This is the pathway sesamin biosynthesis

Identifier: PWY-5469
Pathway class: Lignan Biosynthesis
Linked pathways: (+)-pinoresinol -> matairesinol biosynthesis
Evidence in the reference record: computational

Summary (from the reference record of this pathway):
General background: (+)-Sesamin belongs to the furofuran group of lignans and is widespread among vascular plants. Sesamum indicum is broadly cultivated throughout the world because it contains high amounts of sesame oil in its seeds, a natural product which is highly valued because of its antioxidant properties. It has been found that these properties can be attributed to the furfuran lignans present in this oil such as piperitol, sesamin and sesamolin. There are many biological effects reported that connect to (+)-sesamin and derivatives thereof which are beneficial for humans from the viewpoint of health care. (+)-Sesamin was shown to provide protection against liver damage [PMID 12617602], decreased lipid peroxidation [PMID 14598914] as a result of elevating the concentration of vitamin E [PMID 11983822], and exhibited anti-inflammatory effects [PMID 10966903] and inhibition of vascular superoxide production [PMID 14646174]. About the pathway: All the lignans that are formed during the course of (+)-sesamin biosynthesis can be found in later phases of the seed development but not in leaves or early stages of seed development indicating a narrow window of corresponding biosynthetic activities [PMID 16785429]. The enzymatic activity successively converting (+)-pinoresinol to (+)-piperitol and (+)-sesamin has been identified in microsomes of Sesamum indicum seeds. The enzyme, a cytochrome P450-dependent monooxygenase (CYP81Q1) catalyzes the methylenedioxy bridge formation on different aromatic rings on both ends of (+)-pinoresinol, hence acting as a bifunctional protein [PMID 16785429]. The cloning of the gene and characterization of the enzyme provided insight into the mode of action and dismissed the previously proposed mechanism of two independently acting cytochrome P450's involved in those steps. Alternative routes that circumvent (+)-sesamin and form (+)-sesamolin via (+)-sesamolinol have been proposed but remain to be experimentally verified (Lewis et al. 1999 - Lewis99, Kato et al. 1998 - Kato98).
